Spermidine biosynthesis in Artemisia annua

Class: Amine and polyamine biosynthesis. Proteins placed by automatic annotation (unreviewed entries).

Sub-pathway: spermidine from putrescine
Step 1 of 1: spermidine synthase (EC 2.5.1.16). Genes: CTI12_AA424940 (A0A2U1M3H5), CTI12_AA266510 (A0A2U1NHJ1)
  S-adenosyl 3-(methylsulfanyl)propylamine + putrescine = S-methyl-5'-thioadenosine + spermidine + H(+) [RHEA:12721]
